Organism: Mesorhizobium kowhaii. Proteins placed by automatic annotation (unreviewed entries).

Sub-pathway: phosphatidylethanolamine from CDP-diacylglycerol
Step 2 of 2: phosphatidylserine decarboxylase (EC 4.1.1.65). Genes: psd (B5V02_38665, A0A2W7DPK3)
  a 1,2-diacyl-sn-glycero-3-phospho-L-serine + H(+) = a 1,2-diacyl-sn-glycero-3-phosphoethanolamine + CO2 [RHEA:20828]

Pathway: phosphatidylethanolamine biosynthesis (phospholipid metabolism) in Mesorhizobium kowhaii.
